One subsystem of AGORA2 Flavonifractor plautii YL31, a genome-scale metabolic model of Flavonifractor plautii YL31, version 2.01: 124 reactions and 110 genes.

reaction | equation | compartment | EC | gene rule | PMID
Demand for ATP, Cytosolic | ATP + H2O → ADP + H+ + phosphate | cytosol | - | - | -
DNA replication | → DNA replication | cytosol | - | Flavonifractor_plautii_YL31__.RAST.CDS.4002 and Flavonifractor_plautii_YL31__.RAST.CDS.2356 and (Flavonifractor_plautii_YL31__.RAST.CDS.1935 or Flavonifractor_plautii_YL31__.RAST.CDS.2412) and Flavonifractor_plautii_YL31__.RAST.CDS.4010 and unknown genes and Flavonifractor_plautii_YL31__.RAST.CDS.4018 and Flavonifractor_plautii_YL31__.RAST.CDS.4001 and Flavonifractor_plautii_YL31__.RAST.CDS.2628 and (Flavonifractor_plautii_YL31__.RAST.CDS.507 or Flavonifractor_plautii_YL31__.RAST.CDS.3085 or Flavonifractor_plautii_YL31__.RAST.CDS.3205) and Flavonifractor_plautii_YL31__.RAST.CDS.2048 and (Flavonifractor_plautii_YL31__.RAST.CDS.1599 or Flavonifractor_plautii_YL31__.RAST.CDS.1927 or Flavonifractor_plautii_YL31__.RAST.CDS.3027) and Flavonifractor_plautii_YL31__.RAST.CDS.1973 and Flavonifractor_plautii_YL31__.RAST.CDS.2434 and unknown gene and (Flavonifractor_plautii_YL31__.RAST.CDS.4008 or Flavonifractor_plautii_YL31__.RAST.CDS.265) and Flavonifractor_plautii_YL31__.RAST.CDS.2812 and Flavonifractor_plautii_YL31__.RAST.CDS.1974 and (Flavonifractor_plautii_YL31__.RAST.CDS.2802 or Flavonifractor_plautii_YL31__.RAST.CDS.3356) and Flavonifractor_plautii_YL31__.RAST.CDS.1999 and Flavonifractor_plautii_YL31__.RAST.CDS.3688 and unknown gene and Flavonifractor_plautii_YL31__.RAST.CDS.263 | -
Protein biosynthesis | → Protein biosynthesis | cytosol | - | Flavonifractor_plautii_YL31__.RAST.CDS.394 and Flavonifractor_plautii_YL31__.RAST.CDS.412 and Flavonifractor_plautii_YL31__.RAST.CDS.407 and Flavonifractor_plautii_YL31__.RAST.CDS.455 and Flavonifractor_plautii_YL31__.RAST.CDS.456 and Flavonifractor_plautii_YL31__.RAST.CDS.398 and Flavonifractor_plautii_YL31__.RAST.CDS.2498 and Flavonifractor_plautii_YL31__.RAST.CDS.2837 and Flavonifractor_plautii_YL31__.RAST.CDS.3086 and Flavonifractor_plautii_YL31__.RAST.CDS.399 and Flavonifractor_plautii_YL31__.RAST.CDS.186 and Flavonifractor_plautii_YL31__.RAST.CDS.3084 and Flavonifractor_plautii_YL31__.RAST.CDS.2122 and Flavonifractor_plautii_YL31__.RAST.CDS.402 and Flavonifractor_plautii_YL31__.RAST.CDS.2866 and unknown gene and Flavonifractor_plautii_YL31__.RAST.CDS.2441 and Flavonifractor_plautii_YL31__.RAST.CDS.184 and Flavonifractor_plautii_YL31__.RAST.CDS.420 and Flavonifractor_plautii_YL31__.RAST.CDS.3240 and Flavonifractor_plautii_YL31__.RAST.CDS.2484 and Flavonifractor_plautii_YL31__.RAST.CDS.1766 and Flavonifractor_plautii_YL31__.RAST.CDS.405 and Flavonifractor_plautii_YL31__.RAST.CDS.249 and Flavonifractor_plautii_YL31__.RAST.CDS.2818 and Flavonifractor_plautii_YL31__.RAST.CDS.2232 and Flavonifractor_plautii_YL31__.RAST.CDS.198 and Flavonifractor_plautii_YL31__.RAST.CDS.2786 and Flavonifractor_plautii_YL31__.RAST.CDS.397 and Flavonifractor_plautii_YL31__.RAST.CDS.2233 and Flavonifractor_plautii_YL31__.RAST.CDS.2483 and Flavonifractor_plautii_YL31__.RAST.CDS.2787 and Flavonifractor_plautii_YL31__.RAST.CDS.1234 and Flavonifractor_plautii_YL31__.RAST.CDS.3052 and Flavonifractor_plautii_YL31__.RAST.CDS.421 and unknown gene and Flavonifractor_plautii_YL31__.RAST.CDS.408 and Flavonifractor_plautii_YL31__.RAST.CDS.403 and unknown gene and Flavonifractor_plautii_YL31__.RAST.CDS.3760 and Flavonifractor_plautii_YL31__.RAST.CDS.2088 and Flavonifractor_plautii_YL31__.RAST.CDS.1767 and Flavonifractor_plautii_YL31__.RAST.CDS.2001 and Flavonifractor_plautii_YL31__.RAST.CDS.401 and Flavonifractor_plautii_YL31__.RAST.CDS.23 and Flavonifractor_plautii_YL31__.RAST.CDS.406 and Flavonifractor_plautii_YL31__.RAST.CDS.1771 and Flavonifractor_plautii_YL31__.RAST.CDS.391 and Flavonifractor_plautii_YL31__.RAST.CDS.1921 and Flavonifractor_plautii_YL31__.RAST.CDS.1958 and Flavonifractor_plautii_YL31__.RAST.CDS.1845 and unknown gene and Flavonifractor_plautii_YL31__.RAST.CDS.1917 and Flavonifractor_plautii_YL31__.RAST.CDS.423 and Flavonifractor_plautii_YL31__.RAST.CDS.404 and Flavonifractor_plautii_YL31__.RAST.CDS.410 and Flavonifractor_plautii_YL31__.RAST.CDS.759 and Flavonifractor_plautii_YL31__.RAST.CDS.1765 and Flavonifractor_plautii_YL31__.RAST.CDS.419 and Flavonifractor_plautii_YL31__.RAST.CDS.4026 and Flavonifractor_plautii_YL31__.RAST.CDS.431 and Flavonifractor_plautii_YL31__.RAST.CDS.418 and (Flavonifractor_plautii_YL31__.RAST.CDS.13 or Flavonifractor_plautii_YL31__.RAST.CDS.3050) and Flavonifractor_plautii_YL31__.RAST.CDS.396 and Flavonifractor_plautii_YL31__.RAST.CDS.2184 and Flavonifractor_plautii_YL31__.RAST.CDS.15 and Flavonifractor_plautii_YL31__.RAST.CDS.2838 and Flavonifractor_plautii_YL31__.RAST.CDS.411 and Flavonifractor_plautii_YL31__.RAST.CDS.3053 and Flavonifractor_plautii_YL31__.RAST.CDS.247 and Flavonifractor_plautii_YL31__.RAST.CDS.3999 and (Flavonifractor_plautii_YL31__.RAST.CDS.1844 or Flavonifractor_plautii_YL31__.RAST.CDS.2513) and Flavonifractor_plautii_YL31__.RAST.CDS.395 and Flavonifractor_plautii_YL31__.RAST.CDS.393 and Flavonifractor_plautii_YL31__.RAST.CDS.3925 and Flavonifractor_plautii_YL31__.RAST.CDS.409 and Flavonifractor_plautii_YL31__.RAST.CDS.400 | -
RNA transcription | → RNA transcription | cytosol | - | unknown genes and Flavonifractor_plautii_YL31__.RAST.CDS.2804 and Flavonifractor_plautii_YL31__.RAST.CDS.2847 and Flavonifractor_plautii_YL31__.RAST.CDS.2125 and unknown genes and Flavonifractor_plautii_YL31__.RAST.CDS.2846 and Flavonifractor_plautii_YL31__.RAST.CDS.3638 and Flavonifractor_plautii_YL31__.RAST.CDS.2433 and Flavonifractor_plautii_YL31__.RAST.CDS.1181 and Flavonifractor_plautii_YL31__.RAST.CDS.3998 and Flavonifractor_plautii_YL31__.RAST.CDS.422 | -
Boundary reactions, cytosol, leaves the system: 4-Hydroxy-benzyl alcohol; 5-deoxyribose.
Boundary reactions, extracellular space, both ways: meso-2,6-Diaminoheptanedioate; L-cysteate(1-); Acetate; Acetoacetate; Acetaldehyde; Adenosylcobalamin; L-alanine; L-alanyl-L-aspartate; L-alanyl-L-glutamine; L-alanyl-L-glutamate; L-alanylglycine; L-alanyl-L-histidine; L-alanyl-L-leucine; L-alanyl-L-threonine; Allantoin; L-arabinose; L-arginine; Arsenobetaine; L-aspartate; (R)-3-hydroxybutyrate; Biotin; Butyrate; butanesulfonate; calcium(2+); Cob(I)alamin; Cob(II)alamin; Cadmium; L-cysteinylglycine; Chloride; Carbon dioxide; Co2+; chromate; cytosine; crotonobetaine; Cu2+; laurate; 2-deoxy-D-ribose; Ethanolamine; ethanesulfonate; Ethanol; Fe2+; Fe3+; Ferrichrome; Folate; Formate; D-Fructose; Fumarate; gamma-butyrobetaine; D-glucose; L-glutamate; Glycyl-L-asparagine; Glycyl-L-aspartate; glycine betaine; Glycerol 3-phosphate; Gly-Cys; Glycyl-L-glutamine; Glycyl-L-glutamate; Glycylleucine; Glycyl-L-methionine; Glycylphenylalanine; Glycylproline; Glycyl-L-tyrosine; proton; Water; hexanesulfonate; Hg2+; Hypoxanthine; L-isoleucine; Isethionic acid; potassium; L-leucine; L-lysine; Maltose; Maltohexaose; maltotriose; D-Methionine; L-methionine; L-methionyl-L-alanine; L-methionine-R-sulfoxide; L-Methionine Sulfoxide; magnesium; Mn2+; 3-(n-Morpholino)Propanesulfonic Acid; Menaquinone 7; methanesulfonate; Sodium; Ammonium; NMN; Nitrate; O2; octadecanoate (n-C18:0); Ornithine; Lead; L-phenylalanine; Protoheme; hydrogenphosphate; (R)-Pantothenate; Diphosphate; L-proline; Putrescine; D-ribose; Riboflavin; sulfate; Spermidine; Succinate; Sucrose; sulfoacetate; Taurine; Thiamin; L-tryptophan; tetradecanoate (n-C14:0); L-tyrosine; uracil; L-valine; Xanthine; Zinc.
Boundary reactions, cytosol, both ways: Produced biomass; Peptidoglycan polymer (n-1 subunits).

Genes: Flavonifractor_plautii_YL31__.RAST.CDS.4002, Flavonifractor_plautii_YL31__.RAST.CDS.2356, Flavonifractor_plautii_YL31__.RAST.CDS.1935, Flavonifractor_plautii_YL31__.RAST.CDS.2412, Flavonifractor_plautii_YL31__.RAST.CDS.4010, Flavonifractor_plautii_YL31__.RAST.CDS.4018, Flavonifractor_plautii_YL31__.RAST.CDS.4001, Flavonifractor_plautii_YL31__.RAST.CDS.2628, Flavonifractor_plautii_YL31__.RAST.CDS.507, Flavonifractor_plautii_YL31__.RAST.CDS.3085, Flavonifractor_plautii_YL31__.RAST.CDS.3205, Flavonifractor_plautii_YL31__.RAST.CDS.2048, Flavonifractor_plautii_YL31__.RAST.CDS.1599, Flavonifractor_plautii_YL31__.RAST.CDS.1927, Flavonifractor_plautii_YL31__.RAST.CDS.3027, Flavonifractor_plautii_YL31__.RAST.CDS.1973, Flavonifractor_plautii_YL31__.RAST.CDS.2434, Flavonifractor_plautii_YL31__.RAST.CDS.4008, Flavonifractor_plautii_YL31__.RAST.CDS.265, Flavonifractor_plautii_YL31__.RAST.CDS.2812, Flavonifractor_plautii_YL31__.RAST.CDS.1974, Flavonifractor_plautii_YL31__.RAST.CDS.2802, Flavonifractor_plautii_YL31__.RAST.CDS.3356, Flavonifractor_plautii_YL31__.RAST.CDS.1999, Flavonifractor_plautii_YL31__.RAST.CDS.3688, Flavonifractor_plautii_YL31__.RAST.CDS.263, Flavonifractor_plautii_YL31__.RAST.CDS.394, Flavonifractor_plautii_YL31__.RAST.CDS.412, Flavonifractor_plautii_YL31__.RAST.CDS.407, Flavonifractor_plautii_YL31__.RAST.CDS.455, Flavonifractor_plautii_YL31__.RAST.CDS.456, Flavonifractor_plautii_YL31__.RAST.CDS.398, Flavonifractor_plautii_YL31__.RAST.CDS.2498, Flavonifractor_plautii_YL31__.RAST.CDS.2837, Flavonifractor_plautii_YL31__.RAST.CDS.3086, Flavonifractor_plautii_YL31__.RAST.CDS.399, Flavonifractor_plautii_YL31__.RAST.CDS.186, Flavonifractor_plautii_YL31__.RAST.CDS.3084, Flavonifractor_plautii_YL31__.RAST.CDS.2122, Flavonifractor_plautii_YL31__.RAST.CDS.402, Flavonifractor_plautii_YL31__.RAST.CDS.2866, Flavonifractor_plautii_YL31__.RAST.CDS.2441, Flavonifractor_plautii_YL31__.RAST.CDS.184, Flavonifractor_plautii_YL31__.RAST.CDS.420, Flavonifractor_plautii_YL31__.RAST.CDS.3240, Flavonifractor_plautii_YL31__.RAST.CDS.2484, Flavonifractor_plautii_YL31__.RAST.CDS.1766, Flavonifractor_plautii_YL31__.RAST.CDS.405, Flavonifractor_plautii_YL31__.RAST.CDS.249, Flavonifractor_plautii_YL31__.RAST.CDS.2818, Flavonifractor_plautii_YL31__.RAST.CDS.2232, Flavonifractor_plautii_YL31__.RAST.CDS.198, Flavonifractor_plautii_YL31__.RAST.CDS.2786, Flavonifractor_plautii_YL31__.RAST.CDS.397, Flavonifractor_plautii_YL31__.RAST.CDS.2233, Flavonifractor_plautii_YL31__.RAST.CDS.2483, Flavonifractor_plautii_YL31__.RAST.CDS.2787, Flavonifractor_plautii_YL31__.RAST.CDS.1234, Flavonifractor_plautii_YL31__.RAST.CDS.3052, Flavonifractor_plautii_YL31__.RAST.CDS.421, Flavonifractor_plautii_YL31__.RAST.CDS.408, Flavonifractor_plautii_YL31__.RAST.CDS.403, Flavonifractor_plautii_YL31__.RAST.CDS.3760, Flavonifractor_plautii_YL31__.RAST.CDS.2088, Flavonifractor_plautii_YL31__.RAST.CDS.1767, Flavonifractor_plautii_YL31__.RAST.CDS.2001, Flavonifractor_plautii_YL31__.RAST.CDS.401, Flavonifractor_plautii_YL31__.RAST.CDS.23, Flavonifractor_plautii_YL31__.RAST.CDS.406, Flavonifractor_plautii_YL31__.RAST.CDS.1771, Flavonifractor_plautii_YL31__.RAST.CDS.391, Flavonifractor_plautii_YL31__.RAST.CDS.1921, Flavonifractor_plautii_YL31__.RAST.CDS.1958, Flavonifractor_plautii_YL31__.RAST.CDS.1845, Flavonifractor_plautii_YL31__.RAST.CDS.1917, Flavonifractor_plautii_YL31__.RAST.CDS.423, Flavonifractor_plautii_YL31__.RAST.CDS.404, Flavonifractor_plautii_YL31__.RAST.CDS.410, Flavonifractor_plautii_YL31__.RAST.CDS.759, Flavonifractor_plautii_YL31__.RAST.CDS.1765, Flavonifractor_plautii_YL31__.RAST.CDS.419, Flavonifractor_plautii_YL31__.RAST.CDS.4026, Flavonifractor_plautii_YL31__.RAST.CDS.431, Flavonifractor_plautii_YL31__.RAST.CDS.418, Flavonifractor_plautii_YL31__.RAST.CDS.13, Flavonifractor_plautii_YL31__.RAST.CDS.3050, Flavonifractor_plautii_YL31__.RAST.CDS.396, Flavonifractor_plautii_YL31__.RAST.CDS.2184, Flavonifractor_plautii_YL31__.RAST.CDS.15, Flavonifractor_plautii_YL31__.RAST.CDS.2838, Flavonifractor_plautii_YL31__.RAST.CDS.411, Flavonifractor_plautii_YL31__.RAST.CDS.3053, Flavonifractor_plautii_YL31__.RAST.CDS.247, Flavonifractor_plautii_YL31__.RAST.CDS.3999, Flavonifractor_plautii_YL31__.RAST.CDS.1844, Flavonifractor_plautii_YL31__.RAST.CDS.2513, Flavonifractor_plautii_YL31__.RAST.CDS.395, Flavonifractor_plautii_YL31__.RAST.CDS.393, Flavonifractor_plautii_YL31__.RAST.CDS.3925, Flavonifractor_plautii_YL31__.RAST.CDS.409, Flavonifractor_plautii_YL31__.RAST.CDS.400, Flavonifractor_plautii_YL31__.RAST.CDS.2804, Flavonifractor_plautii_YL31__.RAST.CDS.2847, Flavonifractor_plautii_YL31__.RAST.CDS.2125, Flavonifractor_plautii_YL31__.RAST.CDS.2846, Flavonifractor_plautii_YL31__.RAST.CDS.3638, Flavonifractor_plautii_YL31__.RAST.CDS.2433, Flavonifractor_plautii_YL31__.RAST.CDS.1181, Flavonifractor_plautii_YL31__.RAST.CDS.3998, Flavonifractor_plautii_YL31__.RAST.CDS.422

Subsystem: Exchange/demand reaction